A KEGG organism pathway
Organism: Shewanella glacialimarina (Prokaryotes > Bacteria > other Gammaproteobacteria > Shewanella)
Projected from a reference pathway through KEGG orthologs, so not all of it need apply to this organism.

Reactions
  Gangliotriaosylceramide-II3 sulfate => Lactosylceramide sulfate. Gangliotriaosylceramide-II3 sulfate + H2O <=> Lactosylceramide sulfate + N-Acetyl-D-galactosamine (R12963, EC 3.2.1.52). Catalysed by hexosaminidase: FJ709_05110.
  GM4 => Galactosylceramide. Galactosylceramide + N-Acetylneuraminate <=> GM4 + H2O (R04018, EC 3.2.1.18). Catalysed by sialidase: FJ709_15315.
  Globoside => alpha-D-Galactosyl-(1->4)-beta-D-galactosyl-(1->4)-beta-D-glucosyl-(1<->1)-ceramide. alpha-D-Galactosyl-(1->4)-beta-D-galactosyl-(1->4)-beta-D-glucosyl-(1<->1)-ceramide + N-Acetyl-D-galactosamine <=> Globoside + H2O (R04184, EC 3.2.1.52). Catalysed by hexosaminidase: FJ709_05110.
  N-Acetyl-D-galactosaminyl-(N-acetylneuraminyl)-D-galactosyl-D-glucosylceramide => GM3. N-Acetyl-D-galactosaminyl-(N-acetylneuraminyl)-D-galactosyl-D-glucosylceramide + H2O <=> GM3 + N-Acetyl-D-galactosamine (R04586, EC 3.2.1.52). Catalysed by hexosaminidase: FJ709_05110.
  GA2 => Lactosylceramide. GA2 + H2O <=> Lactosylceramide + N-Acetyl-D-galactosamine (R03492, EC 3.2.1.52). Catalysed by hexosaminidase: FJ709_05110.

Compounds on the reference map, across all species
L-Serine; Palmitoyl-CoA; N-Acylsphingosine; Sphingosine; Ethanolamine phosphate; Sphingomyelin; Sphinganine; Sphinganine 1-phosphate; Glucosylceramide; Lactosylceramide; Psychosine; Galactosylceramide; 3-Dehydrosphinganine; Ceramide 1-phosphate; D-Glucosylsphingosine; Globoside; Lactosylceramide sulfate; Sphingosyl-phosphocholine; GM3; alpha-D-Galactosyl-(1->4)-beta-D-galactosyl-(1->4)-beta-D-glucosyl-(1<->1)-ceramide; N-Acetyl-D-galactosaminyl-(N-acetylneuraminyl)-D-galactosyl-D-glucosylceramide; D-Galactosyl-N-acetyl-D-galactosaminyl-(N-acetylneuraminyl)-D-galactosyl-D-glucosylceramide; Ceramide 2-aminoethylphosphonate; Ceramide phosphoethanolamine; Sphingosine 1-phosphate; Sulfatide; Digalactosylceramide; Digalactosylceramide sulfate; GM4; GA2; GA1; Dihydroceramide; Phytosphingosine; Phytoceramide; Gangliotriaosylceramide-II3 sulfate

Name of this pathway: Sphingolipid metabolism - Shewanella glacialimarina
KEGG pathway sgla00600
Class: Metabolism > Lipid metabolism

Related pathways
  Glycine, serine and threonine metabolism
